Nucleotide salvage pathway in Paeniclostridium sordellii R29426
Subsystem of AGORA2 Paeniclostridium sordellii R29426, a genome-scale metabolic model of Paeniclostridium sordellii R29426, version 2.01. It holds 4 reactions and 5 genes.
Reactions are grouped by the subsystem they have in other AGORA2 strains.

1. Adenine Phosphoribosyltransferase, EC 2.4.2.7, 2.4.2.8
   Adenine + 5-Phospho-alpha-D-ribose 1-diphosphate => AMP + Diphosphate  (cytoplasm)
   Genes: Paeniclostridium_sordellii_R29426__.RAST.CDS.2995

2. Guanine Phosphoribosyltransferase, EC 2.4.2.22, 2.4.2.7, 2.4.2.8
   Guanine + 5-Phospho-alpha-D-ribose 1-diphosphate => GMP + Diphosphate  (cytoplasm)
   Genes: Paeniclostridium_sordellii_R29426__.RAST.CDS.2705 or Paeniclostridium_sordellii_R29426__.RAST.CDS.2882

3. Hypoxanthine Phosphoribosyltransferase (Hypoxanthine), EC 2.4.2.8
   Hypoxanthine + 5-Phospho-alpha-D-ribose 1-diphosphate => IMP + Diphosphate  (cytoplasm)
   Genes: Paeniclostridium_sordellii_R29426__.RAST.CDS.2882 or Paeniclostridium_sordellii_R29426__.RAST.CDS.2705

4. uracil phosphoribosyltransferase, EC 2.4.2.9
   5-Phospho-alpha-D-ribose 1-diphosphate + uracil => Diphosphate + UMP  (cytoplasm)
   Genes: Paeniclostridium_sordellii_R29426__.RAST.CDS.2631 and (Paeniclostridium_sordellii_R29426__.RAST.CDS.2631 or Paeniclostridium_sordellii_R29426__.RAST.CDS.3748)

Genes: Paeniclostridium_sordellii_R29426__.RAST.CDS.2995, Paeniclostridium_sordellii_R29426__.RAST.CDS.2705, Paeniclostridium_sordellii_R29426__.RAST.CDS.2882, Paeniclostridium_sordellii_R29426__.RAST.CDS.2631, Paeniclostridium_sordellii_R29426__.RAST.CDS.3748